Peptidoglycan biosynthesis - Eggerthella guodeyinii
KEGG pathway egd00550
Organism: Eggerthella guodeyinii (Prokaryotes > Bacteria > Actinomycetota > Eggerthella)
Projected from a reference pathway through KEGG orthologs, so not all of it need apply to this organism.
Class: Metabolism > Glycan biosynthesis and metabolism

Peptidoglycan is a macromolecule made of long aminosugar strands cross-linked by short peptides. It forms the cell wall in bacteria surrounding the cytoplasmic membrane. The glycan strands are typically comprised of repeating N-acetylglucosamine (GlcNAc) and N-acetylmuramic acid (MurNAc) disaccharides. Each MurNAc is linked to a peptide of three to five amino acid residues. Disaccharide subunits are first assembled on the cytoplasmic side of the bacterial membrane on a polyisoprenoid anchor (lipid I and II). Polymerization of disaccharide subunits by transglycosylases and cross-linking of glycan strands by transpeptidases occur on the other side of the membrane. Bacterial cell wall biosynthesis inhibitors form a major class of antibiotics.

## Reactions
* UDP-N-acetyl-alpha-D-glucosamine => UDP-N-acetyl-3-(1-carboxyvinyl)-D-glucosamine. Phosphoenolpyruvate + UDP-N-acetyl-alpha-D-glucosamine <=> UDP-N-acetyl-3-(1-carboxyvinyl)-D-glucosamine + Orthophosphate (R00660, EC 2.5.1.7). Catalysed by UDP-N-acetylglucosamine 1-carboxyvinyltransferase: murA (GS424_005635).
* UDP-N-acetyl-3-(1-carboxyvinyl)-D-glucosamine => UDP-N-acetylmuramate. UDP-N-acetylmuramate + NAD+ <=> UDP-N-acetyl-3-(1-carboxyvinyl)-D-glucosamine + NADH + H+ (R03191, EC 1.3.1.98). Catalysed by UDP-N-acetylmuramate dehydrogenase: murB (GS424_007825), murB (GS424_011855).
* UDP-N-acetylmuramate => UDP-N-acetylmuramoyl-L-alanine. ATP + UDP-N-acetylmuramate + L-Alanine <=> ADP + Orthophosphate + UDP-N-acetylmuramoyl-L-alanine (R03193, EC 6.3.2.8). Catalysed by UDP-N-acetylmuramate--alanine ligase: murC (GS424_011860).
* UDP-N-acetylmuramoyl-L-alanine => UDP-N-acetylmuramoyl-L-alanyl-D-glutamate. ATP + UDP-N-acetylmuramoyl-L-alanine + D-Glutamate <=> ADP + Orthophosphate + UDP-N-acetylmuramoyl-L-alanyl-D-glutamate (R02783, EC 6.3.2.9). Catalysed by UDP-N-acetylmuramoylalanine--D-glutamate ligase: murD (GS424_011875).
* UDP-N-acetylmuramoyl-L-alanyl-gamma-D-glutamyl-L-lysine + D-Alanyl-D-alanine => UDPMurNAc(oyl-L-Ala-D-gamma-Glu-L-Lys-D-Ala-D-Ala). ATP + UDP-N-acetylmuramoyl-L-alanyl-gamma-D-glutamyl-L-lysine + D-Alanyl-D-alanine <=> ADP + Orthophosphate + UDPMurNAc(oyl-L-Ala-D-gamma-Glu-L-Lys-D-Ala-D-Ala) (R04573, EC 6.3.2.10). Catalysed by UDP-N-acetylmuramoyl-tripeptide--D-alanyl-D-alanine ligase: murF (GS424_011885).
* UDPMurNAc(oyl-L-Ala-D-gamma-Glu-L-Lys-D-Ala-D-Ala) + di-trans,poly-cis-Undecaprenyl phosphate => MurAc(oyl-L-Ala-D-gamma-Glu-L-Lys-D-Ala-D-Ala)-diphospho-undecaprenol. UDPMurNAc(oyl-L-Ala-D-gamma-Glu-L-Lys-D-Ala-D-Ala) + di-trans,poly-cis-Undecaprenyl phosphate <=> UMP + MurAc(oyl-L-Ala-D-gamma-Glu-L-Lys-D-Ala-D-Ala)-diphospho-undecaprenol (R05629, EC 2.7.8.13). Catalysed by phospho-N-acetylmuramoyl-pentapeptide-transferase: GS424_011880.
* MurAc(oyl-L-Ala-D-gamma-Glu-L-Lys-D-Ala-D-Ala)-diphospho-undecaprenol => Undecaprenyl-diphospho-N-acetylmuramoyl-(N-acetylglucosamine)-L-alanyl-gamma-D-glutamyl-L-lysyl-D-alanyl-D-alanine. MurAc(oyl-L-Ala-D-gamma-Glu-L-Lys-D-Ala-D-Ala)-diphospho-undecaprenol + UDP-N-acetyl-alpha-D-glucosamine <=> Undecaprenyl-diphospho-N-acetylmuramoyl-(N-acetylglucosamine)-L-alanyl-gamma-D-glutamyl-L-lysyl-D-alanyl-D-alanine + UDP (R05662, EC 2.4.1.227). Catalysed by UDP-N-acetylglucosamine--N-acetylmuramyl-(pentapeptide) pyrophosphoryl-undecaprenol N-acetylglucosamine transferase: murG (GS424_011865).
* Undecaprenyl-diphospho-N-acetylmuramoyl-(N-acetylglucosamine)-L-alanyl-gamma-D-glutamyl-L-lysyl-D-alanyl-D-alanine => Undecaprenyl-diphospho-N-acetylmuramoyl-(N-acetylglucosamine)-L-alanyl-D-isoglutaminyl-L-lysyl-D-alanyl-D-alanine. ATP + Undecaprenyl-diphospho-N-acetylmuramoyl-(N-acetylglucosamine)-L-alanyl-gamma-D-glutamyl-L-lysyl-D-alanyl-D-alanine + Ammonia <=> ADP + Orthophosphate + Undecaprenyl-diphospho-N-acetylmuramoyl-(N-acetylglucosamine)-L-alanyl-D-isoglutaminyl-L-lysyl-D-alanyl-D-alanine (R05030, EC 6.3.5.13). Catalysed by lipid II isoglutaminyl synthase (glutamine-hydrolysing): GS424_017270.
* UDP-N-acetylmuramoyl-L-alanyl-D-glutamate => UDP-N-acetylmuramoyl-L-alanyl-gamma-D-glutamyl-meso-2,6-diaminopimelate. ATP + UDP-N-acetylmuramoyl-L-alanyl-D-glutamate + meso-2,6-Diaminoheptanedioate <=> ADP + Orthophosphate + UDP-N-acetylmuramoyl-L-alanyl-gamma-D-glutamyl-meso-2,6-diaminopimelate (R02788, EC 6.3.2.13). Catalysed by UDP-N-acetylmuramoyl-L-alanyl-D-glutamate--2,6-diaminopimelate ligase: GS424_011890.
* UDP-N-acetylmuramoyl-L-alanyl-gamma-D-glutamyl-meso-2,6-diaminopimelate + D-Alanyl-D-alanine => UDP-N-acetylmuramoyl-L-alanyl-D-glutamyl-6-carboxy-L-lysyl-D-alanyl-D-alanine. ATP + UDP-N-acetylmuramoyl-L-alanyl-gamma-D-glutamyl-meso-2,6-diaminopimelate + D-Alanyl-D-alanine <=> ADP + Orthophosphate + UDP-N-acetylmuramoyl-L-alanyl-D-glutamyl-6-carboxy-L-lysyl-D-alanyl-D-alanine (R04617, EC 6.3.2.10). Catalysed by UDP-N-acetylmuramoyl-tripeptide--D-alanyl-D-alanine ligase: murF.
* UDP-N-acetylmuramoyl-L-alanyl-D-glutamyl-6-carboxy-L-lysyl-D-alanyl-D-alanine + di-trans,poly-cis-Undecaprenyl phosphate => Undecaprenyl-diphospho-N-acetylmuramoyl-L-alanyl-D-glutamyl-meso-2,6-diaminopimeloyl-D-alanyl-D-alanine. UDP-N-acetylmuramoyl-L-alanyl-D-glutamyl-6-carboxy-L-lysyl-D-alanyl-D-alanine + di-trans,poly-cis-Undecaprenyl phosphate <=> UMP + Undecaprenyl-diphospho-N-acetylmuramoyl-L-alanyl-D-glutamyl-meso-2,6-diaminopimeloyl-D-alanyl-D-alanine (R05630, EC 2.7.8.13). Catalysed by phospho-N-acetylmuramoyl-pentapeptide-transferase: GS424_011880.
* Undecaprenyl-diphospho-N-acetylmuramoyl-L-alanyl-D-glutamyl-meso-2,6-diaminopimeloyl-D-alanyl-D-alanine => Undecaprenyl-diphospho-N-acetylmuramoyl-(N-acetylglucosamine)-L-alanyl-D-glutamyl-meso-2,6-diaminopimeloyl-D-alanyl-D-alanine. Undecaprenyl-diphospho-N-acetylmuramoyl-L-alanyl-D-glutamyl-meso-2,6-diaminopimeloyl-D-alanyl-D-alanine + UDP-N-acetyl-alpha-D-glucosamine <=> Undecaprenyl-diphospho-N-acetylmuramoyl-(N-acetylglucosamine)-L-alanyl-D-glutamyl-meso-2,6-diaminopimeloyl-D-alanyl-D-alanine + UDP (R05032, EC 2.4.1.227). Catalysed by UDP-N-acetylglucosamine--N-acetylmuramyl-(pentapeptide) pyrophosphoryl-undecaprenol N-acetylglucosamine transferase: murG.
* UDP-N-acetyl-3-(1-carboxyvinyl)-D-glucosamine => UDP-N-acetylmuramate. UDP-N-acetylmuramate + NADP+ <=> UDP-N-acetyl-3-(1-carboxyvinyl)-D-glucosamine + NADPH + H+ (R03192, EC 1.3.1.98). Catalysed by UDP-N-acetylmuramate dehydrogenase: murB.
* D-Alanine <=> D-Alanyl-D-alanine. ATP + 2 D-Alanine <=> ADP + Orthophosphate + D-Alanyl-D-alanine (R01150, EC 6.3.2.4). Catalysed by D-alanine-D-alanine ligase: GS424_017125, GS424_017760.
* trans,trans-Farnesyl diphosphate => di-trans,poly-cis-Undecaprenyl diphosphate. trans,trans-Farnesyl diphosphate + 8 Isopentenyl diphosphate <=> di-trans,poly-cis-Undecaprenyl diphosphate + 8 Diphosphate (R06447, EC 2.5.1.31). Catalysed by undecaprenyl diphosphate synthase: GS424_014220.
* di-trans,poly-cis-Undecaprenyl diphosphate => di-trans,poly-cis-Undecaprenyl phosphate. di-trans,poly-cis-Undecaprenyl diphosphate + H2O <=> di-trans,poly-cis-Undecaprenyl phosphate + Orthophosphate (R05627, EC 3.6.1.27). Catalysed by undecaprenyl-diphosphatase: GS424_012545.

## Other genes on the map
* GS424_003475: transglycosylase domain-containing protein [K05366; EC 2.4.99.28, 3.4.16.4]
* GS424_013290: transglycosylase domain-containing protein [K05366; EC 2.4.99.28, 3.4.16.4]
* GS424_011870: cell division protein FtsW [K03588; EC 2.4.99.28]
* GS424_017460: FtsW/RodA/SpoVE family cell cycle protein [K03588; EC 2.4.99.28]
* rodA (GS424_006630): rod shape-determining protein RodA [K05837; EC 2.4.99.28]
* mrdA (GS424_006625): penicillin-binding protein 2 [K05515; EC 3.4.16.4]
* GS424_011895: penicillin-binding protein 2 [K03587; EC 3.4.16.4]
* GS424_008780: D-alanyl-D-alanine carboxypeptidase [K07258; EC 3.4.16.4]
